# Coenzyme metabolism > chlorophyll metabolism > chlorophyll catabolism

Organism: Beta vulgaris
Source: MapMan bin assignment (PLAZA 5.0)

Coenzyme metabolism > chlorophyll metabolism > chlorophyll catabolism > chlorophyllase (CLH) (3):
EL10Ac2g03908 EL10Ac3g06447 EL10Ac5g12663

Coenzyme metabolism > chlorophyll metabolism > chlorophyll catabolism > chlorophyll dephytylase (CLD) (2):
EL10Ac6g13919, EL10Ac8g19622

Coenzyme metabolism > chlorophyll metabolism > chlorophyll catabolism > 7-hydroxymethyl chlorophyll(ide) a reductase (HCAR) (1):
EL10Ac3g06742

Coenzyme metabolism > chlorophyll metabolism > chlorophyll catabolism > chlorophyll b reductase complex (2):
EL10Ac4g08762, EL10Ac8g18487

Coenzyme metabolism > chlorophyll metabolism > chlorophyll catabolism > PAO-phyllobilin pathway (5):
EL10Ac6g15748, EL10Ac9g22627, EL10Ac1g01400, EL10Ac2g04388, EL10Ac5g12705

Identifier: 7.13.2
Parent bin: Coenzyme metabolism > chlorophyll metabolism
Child terms with annotated genes: Coenzyme metabolism > chlorophyll metabolism > chlorophyll catabolism > chlorophyllase (CLH) (3); Coenzyme metabolism > chlorophyll metabolism > chlorophyll catabolism > chlorophyll dephytylase (CLD) (2); Coenzyme metabolism > chlorophyll metabolism > chlorophyll catabolism > 7-hydroxymethyl chlorophyll(ide) a reductase (HCAR) (1); Coenzyme metabolism > chlorophyll metabolism > chlorophyll catabolism > chlorophyll b reductase complex (2); Coenzyme metabolism > chlorophyll metabolism > chlorophyll catabolism > PAO-phyllobilin pathway (5)
